Fatty acid transporters
Organism: Pan troglodytes. WikiPathways WP5061.
This pathway was inferred from Homo sapiens pathway WP5061.gpml (WP5061_r139847) with a 83.0% conversion rate.
Classified as: cardiocyte; kidney cell; transport pathway; fat cell; hepatocyte

This transport pathway shows several tissue specific fatty acid transport proteins (FATP), which facilitate fatty acid uptake. The extracellular fatty acids can either bind to CD36 or bind directly to the fatty acid transporters. When the fatty acids have entered the cell, they can either be coupled to Acyl-CoA by long-chain fatty acyl-CoA synthetases or bind to fatty acid binding proteins (FABPs). This binding of the fatty acids to CoA or FABPs prevents the efflux of the fatty acids.

How the pathway is wired:
- LCFAs binds CD36
- LCFAs binds SLC27A3
- LCFAs binds SLC27A2
- LCFAs binds SLC27A4
- LCFAs binds SLC27A6
- LCFAs binds SLC27A1
- LCFAs binds SLC27A5
- CD36 binds SLC27A3
- SLC27A3 binds LCFAs
- LCFAs + COENZYME A binds ACSL3
- LCFAs binds FABP1
- LCFAs binds FABP3
- LCFAs binds FABP5
- ACSL3 binds DBI
- CD36 binds SLC27A2
- CD36 binds SLC27A4
- SLC27A2 binds LCFAs
- LCFAs + COENZYME A binds ACSL4
- LCFAs + COENZYME A binds ACSBG1
- ACSL4 binds DBI
- ACSBG1 binds DBI
- SLC27A4 binds LCFAs
- LCFAs + COENZYME A binds ACSL5
- LCFAs binds FABP2
- LCFAs binds FABP6
- ACSL5 binds DBI
- CD36 binds SLC27A6
- CD36 binds SLC27A1
- SLC27A6 binds LCFAs
- LCFAs + COENZYME A binds ACSL1
- ACSL1 binds DBI
- SLC27A1 binds LCFAs
- LCFAs + COENZYME A binds ACSL6
- LCFAs binds FABP7
- ACSL6 binds DBI
- LCFAs binds FABP4
- LCFAs binds FABP9
- CD36 binds SLC27A5
- SLC27A5 binds LCFAs
- LCFAs + COENZYME A binds ACSBG2
- ACSBG2 binds DBI

Members (23): ACSBG1, SLC27A6, ACSL1, CD36, SLC27A2, ACSL6, FABP4, FABP1, FABP5, ACSL4, FABP3, ACSL3, SLC27A4, FABP7, DBI, FABP9, FABP2, SLC27A5, SLC27A3, SLC27A1, ACSL5, ACSBG2, FABP6

Compounds: COENZYME A (CHEBI:15346), LCFAs (CHEBI:15904)

Diagram labels: Spleen; Ovary; Mammary gland; Placenta
References:
- Smathers RL et al. (2011) The human fatty acid-binding protein family: evolutionary divergences and functions. Hum Genomics. PMID 21504868
- Guthmann F et al. (1998) Expression of fatty-acid-binding proteins in cells involved in lung-specific lipid metabolism. Eur J Biochem. PMID 9654093
- Stahl A (2004) A current review of fatty acid transportproteins (SLC27). Pflugers Arch. PMID 12856180
- Hanhoff T et al. (2002) Insights into binding of fatty acids by fatty acid binding proteins. Mol Cell Biochem. PMID 12479567
- Chmurzyńska A (2006) The multigene family of fatty acid-binding proteins (FABPs): function, structure and polymorphism. J Appl Genet. PMID 16424607
- Padanad MS et al. (2016) Fatty Acid Oxidation Mediated by Acyl-CoA Synthetase Long Chain 3 Is Required for Mutant KRAS Lung Tumorigenesis. Cell Rep. PMID 27477280
- Mashek DG et al. (2007) Long-chain acyl-CoA synthetases and fatty acid channeling. Future Lipidol. PMID 20354580